# Chromatin organisation > nucleosome remodeling > SWI/SNF chromatin remodeling complexes > BAF-type modules > component BCL7B

Organism: Lactuca sativa
Source: MapMan bin assignment (PLAZA 5.0)

Genes assigned to this bin (3):
- Lsat_1_v5_gn_0_24140
- Lsat_1_v5_gn_7_13421
- Lsat_1_v5_gn_9_91980

Identifier: 12.4.1.2.3
Parent bin: Chromatin organisation > nucleosome remodeling > SWI/SNF chromatin remodeling complexes > BAF-type modules
